RNA processing > RNA chaperone activities
Aegilops tauschii, MapMan bin assignment (PLAZA 5.0)

Identifier: 16.7
Parent bin: RNA processing
Child terms with annotated genes: RNA processing > RNA chaperone activities > RNA chaperone (CSP) (3); RNA processing > RNA chaperone activities > RNA chaperone (RZ1) (1); RNA processing > RNA chaperone activities > RNA chaperone (LA/IRP2) (2)

RNA processing > RNA chaperone activities > RNA chaperone (CSP) (3):
AET1Gv20635200, AET2Gv20295300, AET6Gv20173700

RNA processing > RNA chaperone activities > RNA chaperone (RZ1) (1):
AET2Gv20518500

RNA processing > RNA chaperone activities > RNA chaperone (LA/IRP2) (2):
- AET2Gv20793700
- AET3Gv20873000
